MapMan bin: DNA damage response > nucleotide excision repair (NER) > multi-functional TFIIh complex > CAK kinase module > cyclin subunit
Species: Cenchrus purpureus
Database: MapMan bin assignment (PLAZA 5.0)
Identifier: 14.6.3.1.2
Parent bin: DNA damage response > nucleotide excision repair (NER) > multi-functional TFIIh complex > CAK kinase module

Genes assigned to this bin (2):
- GWHGAORA019555
- GWHGAORA051021
